Urate degradation in Sulfitobacter guttiformis

Class: Purine metabolism. Proteins placed by automatic annotation (unreviewed entries).

Other members. Genes: C8N30_1942 (A0A420DSN7)
